MapMan bin: Phytohormone action > gibberellin > transport
Species: Musa acuminata
Database: MapMan bin assignment (PLAZA 5.0)
Identifier: 11.6.4
Parent bin: Phytohormone action > gibberellin
Child terms with annotated genes: Phytohormone action > gibberellin > transport > multi-functional transporter (NPF3.1) (1)

Phytohormone action > gibberellin > transport > multi-functional transporter (NPF3.1) (1):
Ma05_g26750
